EMBL GEMs Mycoplasma feriruminatoris G5847: Pyrimidine metabolism
Organism: Mycoplasma feriruminatoris G5847
4 reactions and 3 genes.
The model file names no subsystems; reactions are grouped by the subsystem or pathway that their identifiers have in BiGG, VMH, KEGG or MetaCyc, so a group may be only a fragment of its pathway.

- DCMP + H+ + H2O <-> DUMP + Ammonium in the cytosol. DCMP deaminase (EC 3.5.4.12), encoded by MFERI15220_RS01735 [WP_008362837_1].
- Cytosine + Alpha-D-Ribose 1-phosphate -> Cytidine + Phosphate in the cytosol. Pyrimidine-nucleoside phosphorylase (cytosine) (EC 2.4.2.2), encoded by WP_008363472.1.
- Cytidine + ITP -> CMP + H+ + IDP in the cytosol. ITP:cytidine 5'-phosphotransferase (EC 2.7.1.48), encoded by udk [WP_008362799_1].
- ITP + Uridine -> H+ + IDP + UMP in the cytosol. Uridine kinase (ITP:Uridine) (EC 2.7.1.48), encoded by udk [WP_008362799_1].